EMBL GEMs Microbacterium sediminis YLB 01: Cysteine Metabolism
Organism: Microbacterium sediminis YLB 01
8 reactions and 11 genes.
The model file names no subsystems; reactions are grouped by the subsystem or pathway that their identifiers have in BiGG, VMH, KEGG or MetaCyc, so a group may be only a fragment of its pathway.

- Cys-Gly + H2O → L-Cysteine + Glycine in the cytosol. Alanyl aminopeptidase (cys-gly) (EC 3.4.13.18), encoded by WP_067023038.1 or WP_067027135.1.
- ATP + GTP + H2O + Sulfate → Adenosine 5'-phosphosulfate + GDP + Phosphate + Diphosphate in the cytosol. Sulfate adenyltransferase (EC 2.7.7.4), encoded by WP_067024829.1.
- Adenosine 5'-phosphosulfate + ATP → ADP + H+ + 3'-Phosphoadenylyl sulfate in the cytosol. Adenylyl-sulfate kinase (EC 2.7.1.25), encoded by WP_067022710.1.
- 3'-Phosphoadenylyl sulfate + Reduced thioredoxin → 2 H+ + Adenosine 3',5'-bisphosphate + Sulfite + Oxidized thioredoxin in the cytosol. Phosphoadenylyl-sulfate reductase (thioredoxin) (EC 1.8.4.8), encoded by WP_055988450.1 or WP_067027016.1.
- H2O + Adenosine 3',5'-bisphosphate → AMP + Phosphate in the cytosol. 3',5'-bisphosphate nucleotidase (EC 3.1.3.7), no gene assigned.
- Acetyl-CoA + L-Serine ⇌ O-Acetyl-L-serine + CoA in the cytosol. Serine O-acetyltransferase (EC 2.3.1.30), encoded by WP_067024796.1 or WP_067025739.1.
- O-Acetyl-L-serine + Hydrogen sulfide → Acetate + L-Cysteine + H+ in the cytosol. Cysteine synthase (EC 2.5.1.65), encoded by WP_067026044.1 or WP_067027064.1.
- O-Acetyl-L-serine + Thiosulfate → Acetate + S-Sulfo-L-cysteine in the cytosol. O-acetyl-L-serine sulfhydrylase (EC 2.5.1.47), encoded by WP_067028036.1.